Carbohydrates and related molecules in Lactobacillus ozensis DSM 23829 JCM 17196
Subsystem of EMBL GEMs Lactobacillus ozensis DSM 23829 JCM 17196, a genome-scale metabolic model of Lactobacillus ozensis DSM 23829 JCM 17196. It holds 5 reactions and 3 genes.
The model file names no subsystems; reactions are grouped by the subsystem or pathway that their identifiers have in BiGG, VMH, KEGG or MetaCyc, so a group may be only a fragment of its pathway.

- L-Arabinose + H+ + NADPH <=> NADP+ + L Arabinitol in the cytosol. Arabinose reductase (EC 1.1.1.2, 1.1.1.21), encoded by WP_054657338.1.
- 2 Glyoxylate + H+ => CO2 + 2 Hydroxy 3 oxopropanoate in the cytosol. Glyoxalate carboligase (EC 4.1.1.47), no gene assigned.
- (R)-Glycerate + NAD+ <=> H+ + NADH + 2 Hydroxy 3 oxopropanoate in the cytosol. 2 hydroxy 3 oxopropionate reductase  NAD (EC 1.1.1, 1.1.1.60), encoded by WP_056966950.1.
- ATP + D Gluconate => 6-Phospho-D-gluconate + ADP + H+ in the cytosol. Gluconokinase (EC 2.7.1.12), encoded by WP_056966196.1.
- FAD + D-Sorbitol <=> FADH2 + L Sorbose in the cytosol. D sorbitol dehydrogenase (EC 1.1.99.21), no gene assigned.

Genes: WP_054657338.1, WP_056966196.1, WP_056966950.1